A KEGG organism pathway
Organism: Cryptococcus tetragattii (Eukaryotes > Fungi > Basidiomycetes > Tremellomycetes)
Projected from a reference pathway through KEGG orthologs, so not all of it need apply to this organism.

Reaction sequence 1:
(1) Tetrahydrofolate <=> 5,10-Methylenetetrahydrofolate. 5,10-Methylenetetrahydrofolate + Glycine + H2O <=> Tetrahydrofolate + L-Serine (R00945, EC 2.1.2.1). Catalysed by glycine hydroxymethyltransferase: I308_100821 (91987679).
(2) 5,10-Methylenetetrahydrofolate <=> 5,10-Methenyltetrahydrofolate. 5,10-Methylenetetrahydrofolate + NADP+ <=> 5,10-Methenyltetrahydrofolate + NADPH (R01220, EC 1.5.1.5). Catalysed by methylenetetrahydrofolate dehydrogenase (NADP+) / methenyltetrahydrofolate cyclohydrolase / formyltetrahydrofolate synthetase: I308_104443 (91991299). Alternatively: 5,10-Methylenetetrahydrofolate + NAD+ <=> 5,10-Methenyltetrahydrofolate + NADH (R01218, EC 1.5.1.15). Catalysed by methylenetetrahydrofolate dehydrogenase (NAD+): I308_103641 (91990497).
(3) 5,10-Methenyltetrahydrofolate <=> 10-Formyltetrahydrofolate. 5,10-Methenyltetrahydrofolate + H2O <=> 10-Formyltetrahydrofolate + H+ (R01655, EC 3.5.4.9). Catalysed by methylenetetrahydrofolate dehydrogenase (NADP+) / methenyltetrahydrofolate cyclohydrolase / formyltetrahydrofolate synthetase: I308_104443.
(4) 10-Formyltetrahydrofolate <=> Tetrahydrofolate. Tetrahydrofolate + Formate + ATP <=> ADP + Orthophosphate + 10-Formyltetrahydrofolate (R00943, EC 6.3.4.3). Catalysed by methylenetetrahydrofolate dehydrogenase (NADP+) / methenyltetrahydrofolate cyclohydrolase / formyltetrahydrofolate synthetase: I308_104443.

Reaction sequence 2:
(1) L-Serine + L-Homocysteine => L-Cystathionine. L-Serine + L-Homocysteine <=> L-Cystathionine + H2O (R01290, EC 4.2.1.22). Catalysed by cystathionine beta-synthase: I308_101099 (91987957).
(2) L-Cystathionine => L-Cysteine. L-Cystathionine + H2O <=> L-Cysteine + Ammonia + 2-Oxobutanoate (R01001, EC 4.4.1.1). Catalysed by cystathionine gamma-lyase: I308_106324 (91993179).

Reaction sequence 3 (genes listed for only part of it):
(1) L-Methionine => S-Adenosyl-L-methionine. Orthophosphate + Diphosphate + S-Adenosyl-L-methionine <=> ATP + L-Methionine + H2O (R00177, EC 2.5.1.6). Catalysed by S-adenosylmethionine synthetase: I308_101313 (91988171), I308_102518 (91989375).
(2) S-Adenosyl-L-methionine => S-Adenosyl-L-homocysteine. Reaction R04858. No gene is listed for this step.
(3) S-Adenosyl-L-homocysteine => L-Homocysteine. S-Adenosyl-L-homocysteine + H2O <=> Adenosine + L-Homocysteine (R00192, EC 3.13.2.1). Catalysed by adenosylhomocysteinase: I308_106532 (91993387).
(4) L-Serine + L-Homocysteine => L-Cystathionine. Reaction R01290 (I308_101099), as in step 1 of reaction sequence 2.

Further reactions:
* Betaine aldehyde => Betaine. Betaine aldehyde + NAD+ + H2O <=> Betaine + NADH + 2 H+ (R02565, EC 1.2.1.8). Catalysed by aldehyde dehydrogenase family 7 member A1: I308_100994 (91987852).
* Betaine aldehyde => Betaine. Betaine aldehyde + NADP+ + H2O <=> Betaine + NADPH + 2 H+ (R02566, EC 1.2.1.8). Catalysed by aldehyde dehydrogenase family 7 member A1: I308_100994.
* Tetrahydrofolate <=> 5,10-Methylenetetrahydrofolate. [Protein]-S8-aminomethyldihydrolipoyllysine + Tetrahydrofolate <=> Dihydrolipoylprotein + 5,10-Methylenetetrahydrofolate + Ammonia (R04125, EC 2.1.2.10). Catalysed by glycine cleavage system T protein (aminomethyltransferase): I308_102119 (91988977).
* 5,10-Methylenetetrahydrofolate => 5-Methyltetrahydrofolate. 5-Methyltetrahydrofolate + NADP+ <=> 5,10-Methylenetetrahydrofolate + NADPH + H+ (R01224, EC 1.5.1.53). Catalysed by methylenetetrahydrofolate reductase (NADPH): I308_100216 (91987074), I308_100967 (91987825).
* 5,10-Methylenetetrahydrofolate <=> Dihydrofolate. dUMP + 5,10-Methylenetetrahydrofolate <=> Dihydrofolate + dTMP (R02101, EC 2.1.1.45). Catalysed by thymidylate synthase: I308_100727 (91987585).
* Dihydrofolate <=> Tetrahydrofolate. Tetrahydrofolate + NAD+ <=> Dihydrofolate + NADH + H+ (R00936, EC 1.5.1.3). Catalysed by dihydrofolate reductase: I308_105544 (91992399).
* Dihydrofolate <=> Tetrahydrofolate. Tetrahydrofolate + NADP+ <=> Dihydrofolate + NADPH + H+ (R00939, EC 1.5.1.3). Catalysed by dihydrofolate reductase: I308_105544.
* 5,10-Methenyltetrahydrofolate => Folinic acid. Folinic acid <=> 5,10-Methenyltetrahydrofolate + H2O (R02300, EC 2.1.2.10). Catalysed by glycine cleavage system T protein (aminomethyltransferase): I308_102119.
* Folinic acid => 5,10-Methenyltetrahydrofolate. ATP + Folinic acid + H+ <=> ADP + Orthophosphate + 5,10-Methenyltetrahydrofolate (R02301, EC 6.3.3.2). Catalysed by 5-formyltetrahydrofolate cyclo-ligase: I308_101176 (91988034).
* 5,10-Methenyltetrahydrofolate => Tetrahydrofolate. 5'-Phosphoribosylglycinamide + 5,10-Methenyltetrahydrofolate + H2O <=> 5'-Phosphoribosyl-N-formylglycinamide + Tetrahydrofolate (R04326, EC 2.1.2.2). Catalysed by phosphoribosylglycinamide formyltransferase: I308_102097 (91988955).
* 10-Formyltetrahydrofolate <=> Tetrahydrofolate. 10-Formyltetrahydrofolate + 5'-Phosphoribosylglycinamide <=> Tetrahydrofolate + 5'-Phosphoribosyl-N-formylglycinamide (R04325, EC 2.1.2.2). Catalysed by phosphoribosylglycinamide formyltransferase: I308_102097.
* 10-Formyltetrahydrofolate <=> Tetrahydrofolate. 10-Formyltetrahydrofolate + 1-(5'-Phosphoribosyl)-5-amino-4-imidazolecarboxamide <=> Tetrahydrofolate + 1-(5'-Phosphoribosyl)-5-formamido-4-imidazolecarboxamide (R04560, EC 2.1.2.3). Catalysed by phosphoribosylaminoimidazolecarboxamide formyltransferase / IMP cyclohydrolase: I308_101032 (91987890).
* L-Homocysteine => L-Methionine. S-Methyl-L-methionine + L-Homocysteine <=> 2 L-Methionine (R11063, EC 2.1.1.10). Catalysed by homocysteine S-methyltransferase: I308_105602 (91992457).
* Folate => Tetrahydrofolate. Tetrahydrofolate + 2 NAD+ <=> Folate + 2 NADH + 2 H+ (R00937, EC 1.5.1.3). Catalysed by dihydrofolate reductase: I308_105544.
* Folate => Tetrahydrofolate. Tetrahydrofolate + 2 NADP+ <=> Folate + 2 NADPH + 2 H+ (R00940, EC 1.5.1.3). Catalysed by dihydrofolate reductase: I308_105544.
* Folate <=> Dihydrofolate. Dihydrofolate + NAD+ <=> Folate + NADH + H+ (R02235, EC 1.5.1.3). Catalysed by dihydrofolate reductase: I308_105544.
* Folate <=> Dihydrofolate. Dihydrofolate + NADP+ <=> Folate + NADPH + H+ (R02236, EC 1.5.1.3). Catalysed by dihydrofolate reductase: I308_105544.

Other genes on the map:
* I308_101774 (91988632): glycine cleavage system P protein (glycine dehydrogenase) [K00281; EC 1.4.4.2]
* I308_105407 (91992262): (RefSeq) dihydrolipoyl dehydrogenase [K00382; EC 1.8.1.4]
* I308_106466 (91993321): glycine cleavage system H protein [K02437]

This pathway is One carbon pool by folate - Cryptococcus tetragattii.
KEGG pathway cteg00670
Class: Metabolism > Metabolism of cofactors and vitamins

Modules complete in this genome:
* C1-unit interconversion, eukaryotes (M00141)
* Cysteine biosynthesis, homocysteine + serine => cysteine (M00338)
* Glycine cleavage system (M00621)
